EMBL GEMs Lactobacillus pasteurii DSM 23907 CRBIP 24 76 type strain CRBIP 24 76: Valine, leucine, and isoleucine metabolism
Organism: Lactobacillus pasteurii DSM 23907 CRBIP 24 76 type strain CRBIP 24 76
7 reactions and 1 gene.
The model file names no subsystems; reactions are grouped by the subsystem or pathway that their identifiers have in BiGG, VMH, KEGG or MetaCyc, so a group may be only a fragment of its pathway.

1. 2-aceto-2-hydroxybutanoate synthase (ACHBS), EC 2.2.1.6
   2-Oxobutanoate + H+ + Pyruvate → (S)-2-Aceto-2-hydroxybutanoate + CO2  (cytosol)

2. Ketol-acid reductoisomerase (2-Acetolactate) (KARA2), EC 1.1.1.86
   (S)-2-Aceto-2-hydroxybutanoate + H+ + Nicotinamide adenine dinucleotide phosphate - reduced ⇌ (R)-2,3-Dihydroxy-3-methylpentanoate + Nicotinamide adenine dinucleotide phosphate  (cytosol)

3. Dihydroxy-acid dehydratase (2,3-dihydroxy-3-methylpentanoate) (DHAD2), EC 4.2.1.9
   (R)-2,3-Dihydroxy-3-methylpentanoate → (S)-3-Methyl-2-oxopentanoate + H2O  (cytosol)

4. Isoleucine transaminase (ILETA), EC 2.6.1.42
   2-Oxoglutarate + L-Isoleucine ⇌ (S)-3-Methyl-2-oxopentanoate + L-Glutamate  (cytosol)
   Genes: WP_009560078.1

5. Leucine transaminase (LEUTA), EC 2.6.1.67
   2-Oxoglutarate + L-Leucine ⇌ 4-Methyl-2-oxopentanoate + L-Glutamate  (cytosol)
   Genes: WP_009560078.1

6. L leucine dehydrogenase (LLEUDr), EC 1.4.1.9
   H2O + L-Leucine + Nicotinamide adenine dinucleotide ⇌ 4-Methyl-2-oxopentanoate + H+ + Nicotinamide adenine dinucleotide - reduced + Ammonium  (cytosol)

7. Valine transaminase (VALTA), EC 2.6.1.6
   2-Oxoglutarate + L-Valine ⇌ 3-Methyl-2-oxobutanoate + L-Glutamate  (cytosol)
   Genes: WP_009560078.1